# Benzoate degradation - Sulfitobacter dubius
KEGG pathway sdub00362
Organism: Sulfitobacter dubius (Prokaryotes > Bacteria > Alphaproteobacteria > Sulfitobacter)
Genes are placed on KEGG's reference pathway by orthology. The organism may not use every step.
Only part of this genome's gene assignments is listed here.
Class: Metabolism > Xenobiotics biodegradation and metabolism

Reactions:
  2-Oxo-2,3-dihydrofuran-5-acetate => 3-Oxoadipate. 2-Oxo-2,3-dihydrofuran-5-acetate + H2O <=> 3-Oxoadipate (R02991, EC 3.1.1.24). Catalysed by 3-oxoadipate enol-lactonase: pcaD (R1T39_15410).
  Cyclohexane-1-carboxylate => trans-4-Hydroxycyclohexanecarboxylate. Cyclohexane-1-carboxylate + 2 Reduced ferredoxin + Oxygen + 2 H+ <=> trans-4-Hydroxycyclohexanecarboxylate + 2 Oxidized ferredoxin + H2O (R13327, EC 1.14.15.40). Catalysed by ferredoxin, 2Fe-2S: R1T39_06020.
  Catechol => 2-Hydroxymuconate semialdehyde. Catechol + Oxygen <=> 2-Hydroxymuconate semialdehyde (R00816, EC 1.13.11.2). Catalysed by catechol 2,3-dioxygenase: R1T39_12785.
  3-Oxoadipyl-CoA => Succinyl-CoA + Acetyl-CoA. Succinyl-CoA + Acetyl-CoA <=> CoA + 3-Oxoadipyl-CoA (R00829, EC 2.3.1.174). Catalysed by 3-oxoadipyl-CoA thiolase: pcaF (R1T39_11320).
  2-Carboxy-2,5-dihydro-5-oxofuran-2-acetate <=> 2-Oxo-2,3-dihydrofuran-5-acetate. 2-Carboxy-2,5-dihydro-5-oxofuran-2-acetate <=> 2-Oxo-2,3-dihydrofuran-5-acetate + CO2 (R03470, EC 4.1.1.44). Catalysed by 4-carboxymuconolactone decarboxylase: R1T39_05320.
  3-Hydroxypimeloyl-CoA => 3-Oxopimeloyl-CoA. 3-Hydroxypimeloyl-CoA + NAD+ <=> 3-Oxopimeloyl-CoA + NADH + H+ (R05305, EC 1.1.1.35). Catalysed by 3-hydroxyacyl-CoA dehydrogenase / enoyl-CoA hydratase / 3-hydroxybutyryl-CoA epimerase: R1T39_07580.
  Crotonoyl-CoA => (S)-3-Hydroxybutanoyl-CoA. (S)-3-Hydroxybutanoyl-CoA <=> Crotonoyl-CoA + H2O (R03026, EC 4.2.1.17). Catalysed by 3-hydroxyacyl-CoA dehydrogenase / enoyl-CoA hydratase / 3-hydroxybutyryl-CoA epimerase: R1T39_07580.
  Acetoacetyl-CoA => Acetyl-CoA. 2 Acetyl-CoA <=> CoA + Acetoacetyl-CoA (R00238, EC 2.3.1.9). Catalysed by acetyl-CoA C-acetyltransferase: R1T39_08010, R1T39_09310, R1T39_12340.
  3-Sulfocatechol => 2-Hydroxymuconate. 3-Sulfocatechol + Oxygen + H2O <=> 2-Hydroxymuconate + Sulfite (R07795, EC 1.13.11.2). Catalysed by catechol 2,3-dioxygenase: R1T39_12785.
